Pathway: One carbon pool by folate - Aequorivita ciconiae
KEGG pathway aev00670
Organism: Aequorivita ciconiae (Prokaryotes > Bacteria > Bacteroidota > Aequorivita)
Projected from a reference pathway through KEGG orthologs, so not all of it need apply to this organism.
Class: Metabolism > Metabolism of cofactors and vitamins

## Methionine degradation (module M00035, partly present)
(1) L-Methionine => S-Adenosyl-L-methionine. Orthophosphate + Diphosphate + S-Adenosyl-L-methionine <=> ATP + L-Methionine + H2O (R00177, EC 2.5.1.6). Catalysed by S-adenosylmethionine synthetase: EI546_14410.
(2) S-Adenosyl-L-methionine => S-Adenosyl-L-homocysteine. Reaction R04858. No gene is listed for this step.
(3) S-Adenosyl-L-homocysteine => L-Homocysteine. S-Adenosyl-L-homocysteine + H2O <=> Adenosine + L-Homocysteine (R00192, EC 3.13.2.1). Catalysed by adenosylhomocysteinase: EI546_09165.
(4) L-Serine + L-Homocysteine => L-Cystathionine. L-Serine + L-Homocysteine <=> L-Cystathionine + H2O (R01290, EC 4.2.1.22). Catalysed by cystathionine beta-synthase: EI546_04390, EI546_14975.

## C1-unit interconversion, prokaryotes (module M00140, partly present)
(1) Tetrahydrofolate <=> 5,10-Methylenetetrahydrofolate. 5,10-Methylenetetrahydrofolate + Glycine + H2O <=> Tetrahydrofolate + L-Serine (R00945, EC 2.1.2.1). Catalysed by glycine hydroxymethyltransferase: EI546_06740.
(2) 5,10-Methylenetetrahydrofolate <=> 5,10-Methenyltetrahydrofolate. 5,10-Methylenetetrahydrofolate + NADP+ <=> 5,10-Methenyltetrahydrofolate + NADPH (R01220, EC 1.5.1.5). Catalysed by methylenetetrahydrofolate dehydrogenase (NADP+) / methenyltetrahydrofolate cyclohydrolase: EI546_13970.
(3) 5,10-Methenyltetrahydrofolate <=> 10-Formyltetrahydrofolate. 5,10-Methenyltetrahydrofolate + H2O <=> 10-Formyltetrahydrofolate + H+ (R01655, EC 3.5.4.9). Catalysed by methylenetetrahydrofolate dehydrogenase (NADP+) / methenyltetrahydrofolate cyclohydrolase: EI546_13970.
(4) 10-Formyltetrahydrofolate <=> Tetrahydrofolate. Reaction R00943. No gene is listed for this step.

## Further reactions
* Tetrahydrofolate <=> 5,10-Methylenetetrahydrofolate. [Protein]-S8-aminomethyldihydrolipoyllysine + Tetrahydrofolate <=> Dihydrolipoylprotein + 5,10-Methylenetetrahydrofolate + Ammonia (R04125, EC 2.1.2.10). Catalysed by glycine cleavage system T protein (aminomethyltransferase): gcvT (EI546_04505).
* 5,10-Methylenetetrahydrofolate <=> Dihydrofolate. dUMP + 5,10-Methylenetetrahydrofolate <=> Dihydrofolate + dTMP (R02101, EC 2.1.1.45). Catalysed by thymidylate synthase: EI546_06650, EI546_15315.
* Dihydrofolate <=> Tetrahydrofolate. Tetrahydrofolate + NAD+ <=> Dihydrofolate + NADH + H+ (R00936, EC 1.5.1.3). Catalysed by dihydrofolate reductase: EI546_15280.
* Dihydrofolate <=> Tetrahydrofolate. Tetrahydrofolate + NADP+ <=> Dihydrofolate + NADPH + H+ (R00939, EC 1.5.1.3). Catalysed by dihydrofolate reductase: EI546_15280.
* 5,10-Methenyltetrahydrofolate => Folinic acid. Folinic acid <=> 5,10-Methenyltetrahydrofolate + H2O (R02300, EC 2.1.2.10). Catalysed by glycine cleavage system T protein (aminomethyltransferase): gcvT.
* Folinic acid => 5,10-Methenyltetrahydrofolate. ATP + Folinic acid + H+ <=> ADP + Orthophosphate + 5,10-Methenyltetrahydrofolate (R02301, EC 6.3.3.2). Catalysed by 5-formyltetrahydrofolate cyclo-ligase: EI546_12910.
* 5,10-Methenyltetrahydrofolate => Tetrahydrofolate. 5'-Phosphoribosylglycinamide + 5,10-Methenyltetrahydrofolate + H2O <=> 5'-Phosphoribosyl-N-formylglycinamide + Tetrahydrofolate (R04326, EC 2.1.2.2). Catalysed by phosphoribosylglycinamide formyltransferase 1: EI546_05875, purN (EI546_12155).
* 10-Formyltetrahydrofolate <=> Tetrahydrofolate. 10-Formyltetrahydrofolate + 5'-Phosphoribosylglycinamide <=> Tetrahydrofolate + 5'-Phosphoribosyl-N-formylglycinamide (R04325, EC 2.1.2.2). Catalysed by phosphoribosylglycinamide formyltransferase 1: EI546_05875, purN.
* 10-Formyltetrahydrofolate <=> Tetrahydrofolate. 10-Formyltetrahydrofolate + 1-(5'-Phosphoribosyl)-5-amino-4-imidazolecarboxamide <=> Tetrahydrofolate + 1-(5'-Phosphoribosyl)-5-formamido-4-imidazolecarboxamide (R04560, EC 2.1.2.3). Catalysed by phosphoribosylaminoimidazolecarboxamide formyltransferase / IMP cyclohydrolase: purH (EI546_07855).
* Folate => Tetrahydrofolate. Tetrahydrofolate + 2 NAD+ <=> Folate + 2 NADH + 2 H+ (R00937, EC 1.5.1.3). Catalysed by dihydrofolate reductase: EI546_15280.
* Folate => Tetrahydrofolate. Tetrahydrofolate + 2 NADP+ <=> Folate + 2 NADPH + 2 H+ (R00940, EC 1.5.1.3). Catalysed by dihydrofolate reductase: EI546_15280.
* Folate <=> Dihydrofolate. Dihydrofolate + NAD+ <=> Folate + NADH + H+ (R02235, EC 1.5.1.3). Catalysed by dihydrofolate reductase: EI546_15280.
* Folate <=> Dihydrofolate. Dihydrofolate + NADP+ <=> Folate + NADPH + H+ (R02236, EC 1.5.1.3). Catalysed by dihydrofolate reductase: EI546_15280.

## Other genes on the map
* gcvP (EI546_08310): glycine dehydrogenase (aminomethyl-transferring) [K00281; EC 1.4.4.2]
* lpdA (EI546_01460): dihydrolipoyl dehydrogenase [K00382; EC 1.8.1.4]
* lpdA (EI546_02080): dihydrolipoyl dehydrogenase [K00382; EC 1.8.1.4]
* gcvH (EI546_09515): glycine cleavage system protein GcvH [K02437]

## Modules complete in this genome
* Glycine cleavage system (M00621)
